Pathway: Other types of O-glycan biosynthesis - Theobroma cacao (cacao)
KEGG pathway tcc00514
Organism: Theobroma cacao (cacao) (Eukaryotes > Plants > Eudicots > Mallow family)
The steps and any description are KEGG's general ones. This genome's genes are matched to them by orthology.
Class: Metabolism > Glycan biosynthesis and metabolism

O-linked glycosylation is the attachment of monosaccharides to the hydroxyl groups of amino acids, mostly serine and threonine, and is found in eukaryotes, archaea and bacteria. O-glycans exhibit diverse types of modifications where the innermost monosaccharide is N-acetylgalactosamine (map00512), mannose in mammals (map00515), and others (this map) including N-acetylglucosamine, fucose, glucose, galactose, mannose in yeast and arabinose in plants.

Reactions:
GDP-L-fucose + [Protein]-L-serine <=> GDP + G13052 (R09295, EC 2.4.1.221). Catalysed by peptide-O-fucosyltransferase: 18596324.
UDP-N-acetyl-D-glucosamine + [Protein]-L-serine <=> UDP + G12573 (R09304, EC 2.4.1.255). Catalysed by protein O-GlcNAc transferase: SPY (18598303), SEC (18600006), 18602604.

Other genes on the map:
18600913: uncharacterized LOC18600913 [K20781; EC 2.4.1.-]
18587202: uncharacterized LOC18587202 [K20782; EC 2.4.2.58]
18587743: uncharacterized LOC18587743 [K20782; EC 2.4.2.58]
18589983: uncharacterized LOC18589983 [K20782; EC 2.4.2.58]
18591349: arabinosyltransferase RRA3 [K20783; EC 2.4.2.-]
18608146: arabinosyltransferase RRA2 [K20783; EC 2.4.2.-]
XEG113 (18606913): arabinosyltransferase XEG113 [K20784; EC 2.4.2.-]
